A KEGG organism pathway
Organism: Xanthomonas sacchari (Prokaryotes > Bacteria > other Gammaproteobacteria > Xanthomonas)
The steps and any description are KEGG's general ones. This genome's genes are matched to them by orthology.

Reaction sequence 1 (genes listed for only part of it)
1) L-Tryptophan => L-Formylkynurenine. L-Tryptophan + Oxygen <=> L-Formylkynurenine (R00678, EC 1.13.11.11). Catalysed by tryptophan 2,3-dioxygenase: SB85_15730.
2) L-Formylkynurenine => L-Kynurenine. L-Formylkynurenine + H2O <=> Formate + L-Kynurenine (R01959, EC 3.5.1.9). Catalysed by arylformamidase: SB85_11655.
3) L-Kynurenine => 3-Hydroxy-L-kynurenine. L-Kynurenine + Oxygen + NADPH + H+ <=> 3-Hydroxy-L-kynurenine + NADP+ + H2O (R01960, EC 1.14.13.9). Catalysed by kynurenine 3-monooxygenase: SB85_03310.
4) 3-Hydroxy-L-kynurenine => 3-Hydroxyanthranilate. 3-Hydroxy-L-kynurenine + H2O <=> 3-Hydroxyanthranilate + L-Alanine (R02668, EC 3.7.1.3). Catalysed by kynureninase: SB85_03305.
5) 3-Hydroxyanthranilate => 2-Amino-3-carboxymuconate semialdehyde. 3-Hydroxyanthranilate + Oxygen <=> 2-Amino-3-carboxymuconate semialdehyde (R02665, EC 1.13.11.6). Catalysed by 3-hydroxyanthranilate 3,4-dioxygenase: SB85_03295.
6) 2-Amino-3-carboxymuconate semialdehyde => 2-Aminomuconate semialdehyde. Reaction R04323. No gene is listed for this step.
7) 2-Aminomuconate semialdehyde => 2-Aminomuconate. Reaction R03889. No gene is listed for this step.

Further reactions
- 3-Hydroxyanthranilate => Cinnavalininate. 2 3-Hydroxyanthranilate + 4 Oxygen <=> Cinnavalininate + 2 Superoxide + 2 Hydrogen peroxide + 2 H+ (R02670, EC 1.11.1.6). Catalysed by catalase: SB85_07165, SB85_11300, SB85_14425.
- Indole-3-acetaldehyde => Indole-3-acetate. Indole-3-acetaldehyde + NAD+ + H2O <=> Indole-3-acetate + NADH + H+ (R02678, EC 1.2.1.3). Catalysed by aldehyde dehydrogenase (NAD+): SB85_04985.
- L-Formylkynurenine => Formylanthranilate. L-Formylkynurenine + H2O <=> Formylanthranilate + L-Alanine (R03936, EC 3.7.1.3). Catalysed by kynureninase: SB85_03305.
- L-Kynurenine => Anthranilate. L-Kynurenine + H2O <=> Anthranilate + L-Alanine (R00987, EC 3.7.1.3). Catalysed by kynureninase: SB85_03305.
- 2-Oxoadipate => Glutaryl-CoA. 2-Oxoadipate + CoA + NAD+ <=> Glutaryl-CoA + CO2 + NADH + H+ (R01933, EC 1.2.1.-). Catalysed by dihydrolipoyl dehydrogenase: SB85_03530, SB85_10055; 2-oxoglutarate dehydrogenase E2 component (dihydrolipoamide succinyltransferase): SB85_03525.
- Glutaryl-CoA => Crotonoyl-CoA. Glutaryl-CoA + Electron-transferring flavoprotein <=> Crotonoyl-CoA + Reduced electron-transferring flavoprotein + CO2 (R02488, EC 1.3.8.6). Catalysed by glutaryl-CoA dehydrogenase: SB85_03725.
- Crotonoyl-CoA => (S)-3-Hydroxybutanoyl-CoA. (S)-3-Hydroxybutanoyl-CoA <=> Crotonoyl-CoA + H2O (R03026, EC 4.2.1.17). Catalysed by 3-hydroxyacyl-CoA dehydrogenase / enoyl-CoA hydratase / 3-hydroxybutyryl-CoA epimerase: SB85_06585.
- (S)-3-Hydroxybutanoyl-CoA => Acetoacetyl-CoA. (S)-3-Hydroxybutanoyl-CoA + NAD+ <=> Acetoacetyl-CoA + NADH + H+ (R01975, EC 1.1.1.35). Catalysed by 3-hydroxyacyl-CoA dehydrogenase / enoyl-CoA hydratase / 3-hydroxybutyryl-CoA epimerase: SB85_06585.
- Acetoacetyl-CoA => Acetyl-CoA. 2 Acetyl-CoA <=> CoA + Acetoacetyl-CoA (R00238, EC 2.3.1.9). Catalysed by acetyl-CoA C-acetyltransferase: SB85_06435, SB85_13705.
- 5-Hydroxyindoleacetaldehyde => 5-Hydroxyindoleacetate. 5-Hydroxyindoleacetaldehyde + NAD+ + H2O <=> 5-Hydroxyindoleacetate + H+ + NADH (R04903, EC 1.2.1.3). Catalysed by aldehyde dehydrogenase (NAD+): SB85_04985.

This pathway is Tryptophan metabolism - Xanthomonas sacchari.
KEGG pathway xsa00380
Class: Metabolism > Amino acid metabolism
